Organism: Nocardioides marinus. Proteins placed by automatic annotation (unreviewed entries).

Sub-pathway: protein N(6)-(lipoyl)lysine from octanoyl-[acyl-carrier-protein]
Step 1 of 2: lipoyl(octanoyl) transferase (EC 2.3.1.181). Genes: lipB (BKA05_001393, A0A7Z0C2C5)
  octanoyl-[ACP] + L-lysyl-[protein] = N(6)-octanoyl-L-lysyl-[protein] + holo-[ACP] + H(+) [RHEA:17665]
Step 2 of 2: lipoyl synthase (EC 2.8.1.8). Genes: lipA (BKA05_001390, A0A7Y9YG66)
  [[Fe-S] cluster scaffold protein carrying a second [4Fe-4S](2+) cluster] + N(6)-octanoyl-L-lysyl-[protein] + 2 oxidized [2Fe-2S]-[ferredoxin] + 2 S-adenosyl-L-methionine + 4 H(+) = [[Fe-S] cluster scaffold protein] + N(6)-[(R)-dihydrolipoyl]-L-lysyl-[protein] + 4 Fe(3+) + 2 hydrogen sulfide + 2 5'-deoxyadenosine + 2 L-methionine + 2 reduced [2Fe-2S]-[ferredoxin] [RHEA:16585]

Pathway: protein lipoylation via endogenous pathway (protein modification) in Nocardioides marinus.
